A KEGG organism pathway
Organism: Neomonachus schauinslandi (Hawaiian monk seal) (Eukaryotes > Animals > Mammals > Carnivora)
The steps and any description are KEGG's general ones. This genome's genes are matched to them by orthology.

## Interactions and regulation (reference wiring, genes placed by orthology)
- Key: -> activation, -| inhibition, => induced expression, =| repressed expression, --- binding, -+- dissociation, ..> indirect effect, -/- lost interaction, ... state change.
- the complex of IGF1R + INS -> IRS1 group (IRS1, IRS2, IRS4, 110571849 [IRS3])
- the complex of IGF1R + INS -> HRAS group (HRAS, KRAS, NRAS, MRAS, RRAS, RRAS2, 123323805 [HRAS]) (indirect effect)
- IRS1 group -> PIK3CB group (PIK3CB, PIK3CD, PIK3CA, PIK3R2, PIK3R1, 110575009 [PIK3R1_2_3])
- PIK3CB group -> Phosphatidylinositol-3,4,5-trisphosphate (phosphorylation)
- Phosphatidylinositol-3,4,5-trisphosphate -> PDPK1
- PDPK1 -> AKT1/AKT3/AKT2 (phosphorylation)
- AKT1/AKT3/AKT2 -| the complex of 110588066 [TSC2]/123323688 [TSC2] + TSC1 (phosphorylation)
- the complex of 110588066 [TSC2]/123323688 [TSC2] + TSC1 -| RHEB
- RHEB -> the complex of RPTOR + DEPTOR + MTOR + AKT1S1 + MLST8
- the complex of RPTOR + DEPTOR + MTOR + AKT1S1 + MLST8 -> IGBP1; RPS6KB2/RPS6KB1
- the complex of RPTOR + DEPTOR + MTOR + AKT1S1 + MLST8 -| ULK1/ULK2; ATG13 (phosphorylation)
- RPS6KB2/RPS6KB1 -| IRS1 group (indirect effect)
- IGBP1 -> PPP2CB/PPP2CA
- PPP2CB/PPP2CA -| ULK1/ULK2 (dephosphorylation)
- ULK1/ULK2 -> ATG2B/ATG2A; RB1CC1; ATG13; BECN1/BECN2; AMBRA1; SMCR8 (phosphorylation)
- ULK1/ULK2 -> ATG14
- ULK1/ULK2 --- ATG101
- ATG13 -> ATG9B/ATG9A; ATG14; VMP1
- ATG13 --- RB1CC1; ATG101
- RB1CC1 -> ATG16L1/ATG16L2
- VMP1 -> BECN1/BECN2
- BECN1/BECN2 -> NRBF2; PIK3C3
- NRBF2 -> PIK3C3
- PIK3C3 -> 1-Phosphatidyl-D-myo-inositol (phosphorylation)
- ATG14 -> NRBF2
- ATG14 --- BECN1/BECN2
- ATG2B/ATG2A --- WIPI1 group (WIPI1, WIPI2, WDR45B, WDR45)
- WIPI1 group -> ATG16L1/ATG16L2
- AMBRA1 -> BECN1/BECN2 (phosphorylation)
- AMBRA1 -> TRAF6
- TRAF6 -> ULK1/ULK2 (ubiquitination)
- HRAS group -> PDPK1 (indirect effect)
- HRAS group -> RAF1
- RAF1 -> MAP2K1/MAP2K2 (phosphorylation)
- MAP2K1/MAP2K2 -> MAPK1/MAPK3 (phosphorylation)
- MAPK1/MAPK3 -> the complex of 110588066 [TSC2]/123323688 [TSC2] + TSC1 (phosphorylation)
- DEPTOR -| MTOR
- the complex of TBK1 + TANK -> SMCR8 (phosphorylation)
- the complex of C9orf72 + WDR41 + SMCR8 -> RAB8A/RAB39B
- RAB8A/RAB39B --- GDP
- RAB8A/RAB39B --- GTP
- RAB8A/RAB39B -> SQSTM1
- RAB1A -> C9orf72
- C9orf72 --- ULK1/ULK2; ATG13; RB1CC1
- HIF1A -> DDIT4; BNIP3 (indirect effect)
- BNIP3 -| RHEB; the complex of BCL2 + BCL2L1
- the complex of BCL2 + BCL2L1 -| BECN1/BECN2
- DDIT4 -> the complex of 110588066 [TSC2]/123323688 [TSC2] + TSC1
- PRKCD -> MAPK9/MAPK8/MAPK10
- MAPK9/MAPK8/MAPK10 -| the complex of BCL2 + BCL2L1 (phosphorylation)
- the complex of RRAGA/RRAGB + RRAGC/RRAGD -> the complex of RPTOR + DEPTOR + MTOR + AKT1S1 + MLST8
- MLST8 --- MTOR
- STK11 -> PRKAA2/PRKAA1 (phosphorylation)
- PRKAA2/PRKAA1 -> the complex of 110588066 [TSC2]/123323688 [TSC2] + TSC1 (phosphorylation)
- PRKAA2/PRKAA1 -| RPTOR (phosphorylation)
- RPTOR --- MTOR
- CAMKK2 -> PRKAA2/PRKAA1 (phosphorylation)
- MAP3K7 -> PRKAA2/PRKAA1 (phosphorylation)
- PRKACB/PRKACA -| PRKAA2/PRKAA1; ULK1/ULK2; ATG13; GABARAPL1 group (GABARAPL1, GABARAP, GABARAPL2, MAP1LC3C, MAP1LC3A, MAP1LC3B, 110590011 [MAP1LC]) (phosphorylation)
- PRKACB/PRKACA -> AKT1S1 (phosphorylation)
- AKT1S1 -| MTOR; RPTOR
- ITPR1 -| BECN1/BECN2
- TP53INP2 -> VMP1; GABARAPL1 group
- STX17 -> ATG14
- SUPT20H group (SUPT20H, 110569706 [SUPT20H], 110584248 [SUPT20H], 123323388 [SUPT20H]) -> ATG9B/ATG9A
- SH3GLB1 -> UVRAG; ATG9B/ATG9A
- UVRAG -| ATG14 (indirect effect)
- UVRAG -> RUBCN; BECN1/BECN2
- RUBCN -| PIK3C3 (indirect effect)
- ERN1 -> MAPK9/MAPK8/MAPK10 (indirect effect)
- EIF2AK3 phosphorylates EIF2S1
- EIF2AK4 phosphorylates EIF2S1
- DAPK2/DAPK3 -> BECN1/BECN2 (phosphorylation)
- BAD -| the complex of BCL2 + BCL2L1
- HMGB1/110585646 [HMGB1]/110587384 [HMGB1] -> BECN1/BECN2
- PIK3R4 -> PIK3C3
- MTMR3/MTMR4 -| 1-Phosphatidyl-1D-myo-inositol 3-phosphate (dephosphorylation)
- 1-Phosphatidyl-1D-myo-inositol 3-phosphate -> WIPI1 group; ZFYVE1
- MTMR14 -| 1-Phosphatidyl-1D-myo-inositol 3-phosphate (dephosphorylation)
- ATG7 -> ATG12; GABARAPL1 group
- ATG12 --- ATG5
- ATG10 -> ATG12
- ATG16L1/ATG16L2 --- the complex of ATG5 + ATG12
- RAB33B -> ATG16L1/ATG16L2
- the complex of ATG12 + ATG5 + ATG16L1/ATG16L2 -> ATG3
- the complex of ATG12 + ATG5 + ATG16L1/ATG16L2 -> GABARAPL1 group (indirect effect)
- ATG3 -> GABARAPL1 group
- PRKCQ -> GABARAPL1 group (indirect effect)
- ATG4A group (ATG4A, ATG4B, ATG4C, ATG4D) -> GABARAPL1 group
- CFLAR -| ATG3
- Phosphatidylethanolamine --- GABARAPL1 group
- GABARAPL1 group --- SQSTM1 group (SQSTM1, NBR1, OPTN, CALCOCO2, TAX1BP1, ANXA2R, WDFY3)
- SQSTM1 group --- UBA52 group (UBA52, RPS27A, UBB, 110572605 [RP-L40e], 110586377 [RP-L40e], 123324321 [RP-L40e], 110576280 [RP-S27Ae], 110585897 [RP-S27Ae], 110587656 [RP-S27Ae], 110588689 [RP-S27Ae], 110590956 [RP-S27Ae], 110591344 [RP-S27Ae])
- STX17 --- SNAP29
- SNAP29 --- VAMP8
- YKT6 --- SNAP29
- SNAP29 --- STX7
- GABARAPL1 group --- EPG5; PLEKHM1; VPS11 group (VPS11, VPS16, VPS18, VPS33A, VPS39, VPS41); BIRC6; GORASP1/GORASP2
- EPG5 --- RAB7A/RAB7B
- GORASP1/GORASP2 --- LAMP2/LAMP1
- VPS11 group --- RAB7A/RAB7B
- PLEKHM1 --- RAB7A/RAB7B

## Genes
- PIK3C3 (110577075): phosphatidylinositol 3-kinase catalytic subunit type 3 [K00914; EC 2.7.1.137]
- PIK3CB (110570825): phosphatidylinositol 4,5-bisphosphate 3-kinase catalytic subunit beta isoform [K00922; EC 2.7.1.153]
- PIK3CD (110575119): phosphatidylinositol 4,5-bisphosphate 3-kinase catalytic subunit delta isoform isoform X1 [K00922; EC 2.7.1.153]
- PIK3CA (110582352): phosphatidylinositol 4,5-bisphosphate 3-kinase catalytic subunit alpha isoform [K00922; EC 2.7.1.153]
- CTSB (110588455): cathepsin B [K01363; EC 3.4.22.1]
- 110569944: procathepsin L-like [K01365; EC 3.4.22.15]
- 110582885: cathepsin D-like [K01379; EC 3.4.23.5]
- BAD (110575945): bcl2-associated agonist of cell death isoform X1 [K02158]
- BCL2 (110577152): apoptosis regulator Bcl-2 isoform X1 [K02161]
- PIK3R2 (110574558): phosphatidylinositol 3-kinase regulatory subunit beta isoform X1 [K02649]
- 110575009: phosphoinositide-3-kinase regulatory subunit alpha/beta/delta [K02649]
- PIK3R1 (110591287): phosphatidylinositol 3-kinase regulatory subunit alpha isoform X1 [K02649]
- HRAS (110582206): GTPase HRas isoform X1 [K02833]
- 123323805: GTPase HRas-like [K02833]
- 110572605: LOW QUALITY PROTEIN: ubiquitin-like [K02927]
- UBA52 (110574551): ubiquitin-60S ribosomal protein L40 [K02927]
- 110586377: ubiquitin-60S ribosomal protein L40-like [K02927]
- 123324321: ubiquitin-60S ribosomal protein L40-like [K02927]
- 110576280: ubiquitin-40S ribosomal protein S27a-like [K02977]
- 110585897: ubiquitin-40S ribosomal protein S27a-like [K02977]
- 110587656: ubiquitin-40S ribosomal protein S27a-like [K02977]
- 110588689: ubiquitin-40S ribosomal protein S27a-like [K02977]
- RPS27A (110590489): ubiquitin-40S ribosomal protein S27a [K02977]
- 110590956: ubiquitin-40S ribosomal protein S27a-like [K02977]
- 110591344: ubiquitin-40S ribosomal protein S27a-like [K02977]
- TRAF6 (110576276): TNF receptor-associated factor 6 [K03175; EC 2.3.2.27]
- EIF2S1 (110571604): translation initiation factor 2 subunit 1 [K03237]
- PRKACB (110580659): cAMP-dependent protein kinase catalytic subunit beta [K04345; EC 2.7.11.11]
- PRKACA (110594123): cAMP-dependent protein kinase catalytic subunit alpha isoform X1 [K04345; EC 2.7.11.11]
- RAF1 (110584928): RAF proto-oncogene serine/threonine-protein kinase isoform X2 [K04366; EC 2.7.11.1]
- MAP2K1 (110584045): dual specificity mitogen-activated protein kinase kinase 1 [K04368; EC 2.7.12.2]
- MAP2K2 (110593734): dual specificity mitogen-activated protein kinase kinase 2 [K04369; EC 2.7.12.2]
- MAPK1 (110578336): mitogen-activated protein kinase 1 isoform X1 [K04371; EC 2.7.11.24]
- MAPK3 (110589825): mitogen-activated protein kinase 3 [K04371; EC 2.7.11.24]
- PPP2CB (110584068): serine/threonine-protein phosphatase 2A catalytic subunit beta isoform [K04382; EC 3.1.3.16]
- PPP2CA (110591313): serine/threonine-protein phosphatase 2A catalytic subunit alpha isoform isoform X1 [K04382; EC 3.1.3.16]
- MAP3K7 (110583654): mitogen-activated protein kinase kinase kinase 7 isoform X2 [K04427; EC 2.7.11.25]
- MAPK9 (110580283): LOW QUALITY PROTEIN: mitogen-activated protein kinase 9 [K04440; EC 2.7.11.24]
- MAPK8 (110589690): mitogen-activated protein kinase 8 isoform X1 [K04440; EC 2.7.11.24]
- MAPK10 (110591392): mitogen-activated protein kinase 10 isoform X1 [K04440; EC 2.7.11.24]
- AKT1 (110571694): RAC-alpha serine/threonine-protein kinase [K04456; EC 2.7.11.1]
- AKT3 (110574156): RAC-gamma serine/threonine-protein kinase [K04456; EC 2.7.11.1]
- AKT2 (110590250): RAC-beta serine/threonine-protein kinase [K04456; EC 2.7.11.1]
- INS (110576080): insulin [K04526]
- BCL2L1 (110579449): bcl-2-like protein 1 isoform X1 [K04570]
- RPS6KB2 (110576039): ribosomal protein S6 kinase beta-2 isoform X2 [K04688; EC 2.7.11.1]
- RPS6KB1 (110592787): ribosomal protein S6 kinase beta-1 isoform X1 [K04688; EC 2.7.11.1]
- CFLAR (110592404): CASP8 and FADD-like apoptosis regulator [K04724]
- ITPR1 (110584934): inositol 1,4,5-trisphosphate receptor type 1 isoform X1 [K04958]
- IGF1R (110572370): insulin-like growth factor 1 receptor [K05087; EC 2.7.10.1]
- TBK1 (110570585): serine/threonine-protein kinase TBK1 isoform X2 [K05410; EC 2.7.11.10]
- PRKCD (110584785): protein kinase C delta type [K06068; EC 2.7.11.13]
- PDPK1 (110587808): 3-phosphoinositide-dependent protein kinase 1 [K06276; EC 2.7.11.1]
- LAMP2 (110577383): lysosome-associated membrane glycoprotein 2 isoform X2 [K06528]
- LAMP1 (110585831): lysosome-associated membrane glycoprotein 1 isoform X1 [K06528]
- IRS2 (110585808): LOW QUALITY PROTEIN: insulin receptor substrate 2 [K07187]
- PRKAA2 (110575074): 5'-AMP-activated protein kinase catalytic subunit alpha-2 [K07198; EC 2.7.11.31]
- PRKAA1 (110586258): 5'-AMP-activated protein kinase catalytic subunit alpha-1 isoform X1 [K07198; EC 2.7.11.31]
- MTOR (110575132): serine/threonine-protein kinase mTOR isoform X1 [K07203; EC 2.7.11.1]
- RPTOR (110572566): regulatory-associated protein of mTOR isoform X1 [K07204]
- TSC1 (110581464): hamartin isoform X1 [K07206]
- 110588066: tuberin [K07207]
- 123323688: tuberin-like [K07207]
- RHEB (110582977): GTP-binding protein Rheb [K07208]
- STK11 (110593994): serine/threonine-protein kinase STK11 isoform X1 [K07298; EC 2.7.11.1]
- CAMKK2 (110588219): calcium/calmodulin-dependent protein kinase kinase 2 [K07359; EC 2.7.11.17]
- KRAS (110580861): GTPase KRas isoform X1 [K07827]
- NRAS (110580342): GTPase NRas [K07828]
- RRAS (110572880): ras-related protein R-Ras isoform X1 [K07829]
- RRAS2 (110576593): ras-related protein R-Ras2 [K07830]
- MRAS (110570715): ras-related protein M-Ras isoform X2 [K07831]
- RAB1A (110588687): ras-related protein Rab-1A [K07874]
- RAB7A (110584996): ras-related protein Rab-7a [K07897; EC 3.6.5.2]
- RAB7B (110577336): Ras-related protein Rab-7B [K07898]
- RAB8A (110574468): ras-related protein Rab-8A [K07901]
- RAB33B (110571227): ras-related protein Rab-33B [K07920]
- RAB39B (110574043): Ras-related protein Rab-39B [K07925]
- MLST8 (110587851): target of rapamycin complex subunit LST8 isoform X1 [K08266]
- HIF1A (110590734): hypoxia-inducible factor 1-alpha isoform X1 [K08268]
- ULK2 (110584555): serine/threonine-protein kinase ULK2 [K08269; EC 2.7.11.1]
- DDIT4 (110589233): DNA damage-inducible transcript 4 protein [K08270]
- ATG13 (110576292): autophagy-related protein 13 isoform X2 [K08331]
- PIK3R4 (110570846): phosphoinositide 3-kinase regulatory subunit 4 [K08333; EC 2.7.11.1]
- BECN1 (110573215): beclin-1 isoform X1 [K08334]
- BECN2 (110574233): beclin-2 [K08334]
- ATG12 (110591274): ubiquitin-like protein ATG12 isoform X1 [K08336]
- ATG7 (110585019): ubiquitin-like modifier-activating enzyme ATG7 isoform X2 [K08337]
- ATG5 (110583684): autophagy protein 5 isoform X1 [K08339]
- GABARAPL1 (110581097): gamma-aminobutyric acid receptor-associated protein-like 1 [K08341]
- GABARAP (110584690): gamma-aminobutyric acid receptor-associated protein [K08341]
- GABARAPL2 (110594214): gamma-aminobutyric acid receptor-associated protein-like 2 [K08341]
- ATG4A (110570506): cysteine protease ATG4A isoform X1 [K08342; EC 3.4.22.-]
- ATG4B (110570955): cysteine protease ATG4B isoform X1 [K08342; EC 3.4.22.-]
- ATG4C (110571789): cysteine protease ATG4C isoform X1 [K08342; EC 3.4.22.-]
- ATG4D (110593714): cysteine protease ATG4D isoform X2 [K08342; EC 3.4.22.-]
- ATG3 (110582456): ubiquitin-like-conjugating enzyme ATG3 isoform X1 [K08343]
- STX7 (110583061): syntaxin-7 [K08488]
- STX17 (110581604): syntaxin-17 [K08491]
- SNAP29 (110578345): synaptosomal-associated protein 29 isoform X1 [K08509]
- VAMP8 (110587294): vesicle-associated membrane protein 8 [K08512]
- YKT6 (110592608): synaptobrevin homolog YKT6 isoform X1 [K08516]
- UBB (123325286): polyubiquitin-B [K08770]
- DAPK2 (110584048): death-associated protein kinase 2 isoform X1 [K08803; EC 2.7.11.1]
- DAPK3 (110593842): death-associated protein kinase 3 [K08803; EC 2.7.11.1]
- ERN1 (110570364): serine/threonine-protein kinase/endoribonuclease IRE1 [K08852; EC 2.7.11.1, 3.1.26.-]
- EIF2AK3 (110587178): eukaryotic translation initiation factor 2-alpha kinase 3 [K08860; EC 2.7.11.1]
- MAP1LC3C (110574234): microtubule-associated proteins 1A/1B light chain 3C [K10435]
- MAP1LC3A (110579399): microtubule-associated proteins 1A/1B light chain 3A [K10435]
- 110590011: microtubule-associated proteins 1A/1B light chain 3B-like [K10435]
- MAP1LC3B (110594190): microtubule-associated proteins 1A/1B light chain 3B isoform X1 [K10435]
- BIRC6 (110587374): baculoviral IAP repeat-containing protein 6 isoform X2 [K10586; EC 2.3.2.23]
- HMGB1 (110570342): high mobility group protein B1 [K10802]
- 110585646: high mobility group protein B1-like [K10802]
- 110587384: high mobility group protein B1-like [K10802]
- SH3GLB1 (110580568): endophilin-B1 isoform X4 [K11248]
- TANK (110592370): TRAF family member-associated NF-kappa-B activator isoform X1 [K12650]
- SQSTM1 (110580261): sequestosome-1 isoform X1 [K14381]
- BNIP3 (110592719): BCL2/adenovirus E1B 19 kDa protein-interacting protein 3 [K15464]
- IRS1 (110574308): insulin receptor substrate 1 [K16172]
- AKT1S1 (110577702): proline-rich AKT1 substrate 1 [K16184]
- RRAGA (110573801): Ras-related GTP-binding protein A/B [K16185]
- RRAGB (110590380): Ras-related GTP-binding protein A/B [K16185]
- RRAGC (110574923): Ras-related GTP-binding protein C/D [K16186]
- RRAGD (110583384): Ras-related GTP-binding protein C/D [K16186]
- EIF2AK4 (110585600): eIF-2-alpha kinase GCN2 [K16196; EC 2.7.11.1]
- 110571849: insulin receptor substrate 1-like [K17445]
- IRS4 (110570454): insulin receptor substrate 4 [K17446]
- RB1CC1 (110579025): RB1-inducible coiled-coil protein 1 isoform X1 [K17589]
- ZFYVE1 (110571625): zinc finger FYVE domain-containing protein 1 isoform X1 [K17603]
- IGBP1 (110572004): immunoglobulin-binding protein 1 isoform X1 [K17606]
- ATG10 (110589169): ubiquitin-like-conjugating enzyme ATG10 isoform X1 [K17888]
- ATG14 (110590665): beclin 1-associated autophagy-related key regulator [K17889]
- ATG16L1 (110570945): autophagy-related protein 16-1 isoform X2 [K17890]
- ATG2B (110571667): autophagy-related protein 2 homolog B [K17906]
- ATG2A (110576352): autophagy-related protein 2 homolog A isoform X1 [K17906]
- ATG9B (110582948): autophagy-related protein 9B [K17907]
- ATG9A (110591789): autophagy-related protein 9A isoform X1 [K17907]
- WIPI1 (110570479): WD repeat domain phosphoinositide-interacting protein 1 [K17908]
- WIPI2 (110572003): WD repeat domain phosphoinositide-interacting protein 2 isoform X1 [K17908]
- AMBRA1 (110575761): activating molecule in BECN1-regulated autophagy protein 1 isoform X5 [K17985]
- NBR1 (110573302): next to BRCA1 gene 1 protein [K17987]
- PRKCQ (110586479): protein kinase C theta type isoform X1 [K18052; EC 2.7.11.13]
- MTMR3 (110592566): myotubularin-related protein 3 isoform X1 [K18082; EC 3.1.3.48, 3.1.3.64, 3.1.3.95]
- MTMR4 (110593293): myotubularin-related protein 4 isoform X1 [K18082; EC 3.1.3.48, 3.1.3.64, 3.1.3.95]
- MTMR14 (110584779): myotubularin-related protein 14 isoform X1 [K18086; EC 3.1.3.64, 3.1.3.95]
- RUBCN (110582371): run domain Beclin-1 interacting and cysteine-rich containing protein [K19330]
- ATG101 (110593591): autophagy-related protein 101 [K19730]
- OPTN (110586480): optineurin [K19946]
- VPS11 (110586139): vacuolar protein sorting-associated protein 11 [K20179]
- VPS16 (110579379): vacuolar protein sorting-associated protein 16 [K20180]
- VPS18 (110585257): vacuolar protein sorting-associated protein 18 [K20181]
- VPS33A (110588355): vacuolar protein sorting-associated protein 33A [K20182]
- VPS39 (110585415): Vam6/Vps39-like protein vacuolar protein sorting-associated protein 39 [K20183]
- VPS41 (110592598): vacuolar protein sorting-associated protein 41 [K20184]
- DEPTOR (110578922): DEP domain-containing mTOR-interacting protein [K20402]
- ATG16L2 (110593385): protein Atg16l2 isoform X2 [K20868]
- 110569706: transcription factor SPT20 homolog [K21245]
- SUPT20H (110570344): transcription factor SPT20 homolog isoform X3 [K21245]
- 110584248: transcription factor SPT20 homolog [K21245]
- 123323388: transcription factor SPT20 homolog [K21245]
- NRBF2 (110589130): nuclear receptor-binding factor 2 [K21246]
- TP53INP2 (110579357): tumor protein p53-inducible nuclear protein 2 [K21247]
- VMP1 (110592824): vacuole membrane protein 1 [K21248]
- UVRAG (110593434): UV radiation resistance-associated gene protein [K21249]
- TAX1BP1 (110579971): tax1-binding protein 1 isoform X1 [K21347]
- ANXA2R (110585161): LOW QUALITY PROTEIN: annexin-2 receptor [K21347]
- CALCOCO2 (110592782): calcium-binding and coiled-coil domain-containing protein 2 [K21348]
- ULK1 (110587139): serine/threonine-protein kinase ULK1 [K21357; EC 2.7.11.1]
- WDFY3 (110591495): WD repeat and FYVE domain-containing protein 3 [K22262]
- WDR45B (110572545): WD repeat-containing protein 45 [K22991]
- WDR45 (110578955): WD repeat-containing protein 45 [K22991]
- PLEKHM1 (110573257): pleckstrin homology domain-containing family M member 1 [K23282]
- C9orf72 (110572637): guanine nucleotide exchange protein C9orf72 [K23609]
- WDR41 (110589429): WD repeat-containing protein 41 [K23610]
- SMCR8 (110584557): guanine nucleotide exchange protein SMCR8 [K23611]
- EPG5 (110576969): ectopic P granules protein 5 [K23883]
- GORASP1 (110569657): Golgi reassembly-stacking protein [K26797]
- GORASP2 (110592294): Golgi reassembly-stacking protein [K26797]

The pathway described above: Autophagy - animal - Neomonachus schauinslandi (Hawaiian monk seal)
KEGG pathway nsu04140
Class: Cellular Processes > Transport and catabolism

Autophagy (or macroautophagy) is a cellular catabolic pathway involving in protein degradation, organelle turnover, and non-selective breakdown of cytoplasmic components, which is evolutionarily conserved among eukaryotes and exquisitely regulated. This progress initiates with production of the autophagosome, a double-membrane intracellular structure of reticular origin that engulfs cytoplasmic contents and ultimately fuses with lysosomes for cargo degradation. Autophagy is regulated in response to extra- or intracellular stress and signals such as starvation, growth factor deprivation and ER stress. Constitutive level of autophagy plays an important role in cellular homeostasis and maintains quality control of essential cellular components.
